Nitrogen metabolism in Frankia sp. (strain EAN1pec)
Subsystem of Path2Models BMID000000140588, a genome-scale metabolic model of Frankia sp. (strain EAN1pec). It holds 16 reactions and 43 genes.
The model assigns no subsystems; reactions are grouped by the KEGG pathway of their KEGG reaction, so a group may be only a fragment of its pathway. Arrows are two-way because the pipeline did not curate directions.

reaction | equation | compartment | EC | gene rule | PMID
L-Glutamate:ammonia ligase (ADP-forming) | H(+) + L-glutamine zwitterion + ADP + phosphate <-> NH4(+) + ATP + L-glutamate | intracellular | 6.3.1.2 | Franean1_0657 or Franean1_1766 or Franean1_1769 or Franean1_1770 or Franean1_6502 or Franean1_0296 or MetaCyc_GHPI_1785_MONOMER or MetaCyc_GHPI_1789_MONOMER or MetaCyc_GHPI_6536_MONOMER or MetaCyc_GHPI_1788_MONOMER | -
L-Glutamate:NADP+ oxidoreductase (transaminating) | H(+) + 2-oxoglutarate + L-glutamine zwitterion + NADPH <-> NADP(+) + 2 L-glutamate | intracellular | 1.4.1.13 | Franean1_1935 or Franean1_1936 or Franean1_0183 or Franean1_2293 or MetaCyc_GHPI_1956_MONOMER | -
L-glutamate:NAD+ oxidoreductase (transaminating) | H(+) + NADH(2-) + 2-oxoglutarate + L-glutamine zwitterion <-> NAD(+) + 2 L-glutamate | intracellular | 1.4.1.14 | Franean1_1935 or Franean1_1936 or Franean1_0183 or Franean1_2293 or MetaCyc_GHPI_1956_MONOMER | -
L-glutamate:NAD+ oxidoreductase (deaminating) | H2O + NAD(+) + L-glutamate <-> H(+) + NADH(2-) + NH4(+) + 2-oxoglutarate | intracellular | 1.4.1.2, 1.4.1.3, 1.4.1.4 | Franean1_0183 or Franean1_1935 or Franean1_1936 | -
L-Glutamate:NADP+ oxidoreductase (deaminating) | H2O + NADP(+) + L-glutamate <-> H(+) + NH4(+) + 2-oxoglutarate + NADPH | intracellular | 1.4.1.13, 1.4.1.2, 1.4.1.3, 1.4.1.4 | Franean1_0183 or Franean1_1935 or Franean1_1936 or MetaCyc_GHPI_1956_MONOMER | -
L-glutamate:ferredoxin oxidoreductase (transaminating) | 2 H(+) + 2 reduced ferredoxin + 2-oxoglutarate + L-glutamine zwitterion <-> 2 oxidized ferredoxin + 2 L-glutamate | intracellular | 1.4.7.1 | MetaCyc_GHPI_1956_MONOMER or MetaCyc_GHPI_1955_MONOMER | -
reduced ferredoxin:dinitrogen oxidoreductase (ATP-hydrolysing) | 8 H(+) + 8 reduced ferredoxin + 16 H2O + 16 ATP + dinitrogen <-> 2 NH4(+) + 8 oxidized ferredoxin + 16 ADP + 16 phosphate + H2 | intracellular | 1.18.6.1 | Franean1_6873 or Franean1_6879 or Franean1_6880 or Franean1_6881 or MetaCyc_GHPI_6914_MONOMER or MetaCyc_GHPI_6915_MONOMER or MetaCyc_GHPI_6916_MONOMER or MetaCyc_GHPI_6917_MONOMER | -
Ammonia:ferredoxin oxidoreductase | 7 H(+) + nitrite + 6 reduced ferredoxin <-> NH4(+) + 6 oxidized ferredoxin + 2 H2O | intracellular | 1.7.7.1 | Franean1_1492 or Franean1_1493 | -
NIRBD-RXN.c | 5 H(+) + 3 NADH(2-) + nitrite <-> NH4(+) + 2 H2O + 3 NAD(+) | intracellular | 1.6.6.-, 1.7.1.4 | Franean1_1492 or Franean1_1493 | -
Nitrite reductase (NAD(P)H) | 5 H(+) + nitrite + 3 NADPH <-> NH4(+) + 2 H2O + 3 NADP(+) | intracellular | 1.7.1.4 | Franean1_1492 or Franean1_1493 or MetaCyc_GHPI_1508_MONOMER or MetaCyc_GHPI_1509_MONOMER | -
Reduced flavodoxin:dinitrogen oxidoreductase (ATP-hydrolysing) | H2O + ATP + 6 a reduced flavodoxin + dinitrogen <-> 2 NH4(+) + 6 an oxidized flavodoxin + ADP + phosphate | intracellular | 1.19.6.1 | Franean1_6879 or Franean1_6880 or Franean1_6881 or Franean1_6873 | -
ammonia:ferricytochrome-c oxidoreductase | 6 H(+) + nitrite + 6 ferrocytochrome c <-> NH4(+) + 2 H2O + 6 ferricytochrome c | intracellular | 1.7.2.2 | Franean1_1492 or Franean1_1493 | -
Formamide amidohydrolase | formamide + H2O <-> NH4(+) + formate | intracellular | 3.5.1.49 | MetaCyc_GHPI_1000_MONOMER or MetaCyc_GHPI_5600_MONOMER | -
Carbon-dioxide:ammonia ligase (ADP-forming,carbamate-phosphorylating) | 3 H(+) + carbamoyl phosphate(2-) + 2 ADP + phosphate <-> CO(2) + NH4(+) + H2O + 2 ATP | intracellular | 6.3.4.16 | MetaCyc_GHPI_1725_MONOMER or MetaCyc_GHPI_1726_MONOMER | -
carbonate hydro-lyase (carbon-dioxide-forming) | H(+) + bicarbonate <-> CO(2) + H2O | intracellular | 1.6.5.4, 4.2.1.1 | Franean1_4023 or Franean1_4087 or Franean1_5226 or Franean1_5906 or MetaCyc_GHPI_4040_MONOMER or MetaCyc_GHPI_4104_MONOMER or MetaCyc_GHPI_5933_MONOMER or MetaCyc_GHPI_5246_MONOMER | -
Nitrile aminohydrolase | 2 H2O + a nitrile <-> NH4(+) + fatty acid anion | intracellular | 3.5.5.1, 3.5.5.2, 3.5.5.5, 3.5.5.7 | MetaCyc_GHPI_3878_MONOMER or MetaCyc_GHPI_5759_MONOMER or MetaCyc_GHPI_6700_MONOMER | -

Genes: Franean1_1935, Franean1_1936, Franean1_0183, Franean1_2293, MetaCyc_GHPI_1956_MONOMER, Franean1_0657, Franean1_1766, Franean1_1769, Franean1_1770, Franean1_6502, Franean1_0296, MetaCyc_GHPI_1785_MONOMER, MetaCyc_GHPI_1789_MONOMER, MetaCyc_GHPI_6536_MONOMER, MetaCyc_GHPI_1788_MONOMER, Franean1_1492, Franean1_1493, MetaCyc_GHPI_1508_MONOMER, MetaCyc_GHPI_1509_MONOMER, Franean1_6873, Franean1_6879, Franean1_6880, Franean1_6881, MetaCyc_GHPI_6914_MONOMER, MetaCyc_GHPI_6915_MONOMER, MetaCyc_GHPI_6916_MONOMER, MetaCyc_GHPI_6917_MONOMER, Franean1_4023, Franean1_4087, Franean1_5226, Franean1_5906, MetaCyc_GHPI_4040_MONOMER, MetaCyc_GHPI_4104_MONOMER, MetaCyc_GHPI_5933_MONOMER, MetaCyc_GHPI_5246_MONOMER, MetaCyc_GHPI_1000_MONOMER, MetaCyc_GHPI_5600_MONOMER, MetaCyc_GHPI_1725_MONOMER, MetaCyc_GHPI_1726_MONOMER, MetaCyc_GHPI_3878_MONOMER, MetaCyc_GHPI_5759_MONOMER, MetaCyc_GHPI_6700_MONOMER, MetaCyc_GHPI_1955_MONOMER